A KEGG organism pathway
Organism: Brenneria izadpanahii (Prokaryotes > Bacteria > Enterobacteria > Brenneria)
Projected from a reference pathway through KEGG orthologs, so not all of it need apply to this organism.

Reaction sequence 1:
(1) D-Galactose <=> alpha-D-Galactose (R10619, EC 5.1.3.3). Catalysed by aldose 1-epimerase: galM (HC231_16375).
(2) alpha-D-Galactose => alpha-D-Galactose 1-phosphate. ATP + alpha-D-Galactose <=> ADP + alpha-D-Galactose 1-phosphate (R01092, EC 2.7.1.6). Catalysed by galactokinase: galK (HC231_06640).
(3) alpha-D-Galactose 1-phosphate + UDP-glucose <=> UDP-alpha-D-galactose + D-Glucose 1-phosphate. UDP-glucose + alpha-D-Galactose 1-phosphate <=> D-Glucose 1-phosphate + UDP-alpha-D-galactose (R00955, EC 2.7.7.12). Catalysed by UDPglucose--hexose-1-phosphate uridylyltransferase: galT (HC231_06635).
(4) UDP-alpha-D-galactose <=> UDP-glucose. UDP-glucose <=> UDP-alpha-D-galactose (R00291, EC 5.1.3.2). Catalysed by UDP-glucose 4-epimerase: galE (HC231_16370).

Further reactions:
* 2-Dehydro-3-deoxy-D-galactonate => 2-Dehydro-3-deoxy-6-phospho-D-galactonate. ATP + 2-Dehydro-3-deoxy-D-galactonate <=> ADP + 2-Dehydro-3-deoxy-6-phospho-D-galactonate (R03387, EC 2.7.1.58). Catalysed by 2-dehydro-3-deoxygalactonokinase: HC231_14495.
* D-Tagatose 6-phosphate <=> D-Tagatose 1,6-bisphosphate. D-Tagatose 6-phosphate + ATP <=> D-Tagatose 1,6-bisphosphate + ADP (R03236, EC 2.7.1.11). Catalysed by 6-phosphofructokinase 1: pfkA (HC231_22655); 6-phosphofructokinase 2: pfkB (HC231_19755).
* D-Tagatose 6-phosphate <=> D-Tagatose 1,6-bisphosphate. CTP + D-Tagatose 6-phosphate <=> CDP + D-Tagatose 1,6-bisphosphate (R03237, EC 2.7.1.11). Catalysed by 6-phosphofructokinase 1: pfkA; 6-phosphofructokinase 2: pfkB.
* D-Tagatose 6-phosphate <=> D-Tagatose 1,6-bisphosphate. UTP + D-Tagatose 6-phosphate <=> UDP + D-Tagatose 1,6-bisphosphate (R03238, EC 2.7.1.11). Catalysed by 6-phosphofructokinase 1: pfkA; 6-phosphofructokinase 2: pfkB.
* D-Tagatose 6-phosphate <=> D-Tagatose 1,6-bisphosphate. ITP + D-Tagatose 6-phosphate <=> IDP + D-Tagatose 1,6-bisphosphate (R03239, EC 2.7.1.11). Catalysed by 6-phosphofructokinase 1: pfkA; 6-phosphofructokinase 2: pfkB.
* Galactitol => Galactitol 1-phosphate. Galactitol + Protein N(pi)-phospho-L-histidine <=> Galactitol 1-phosphate + Protein histidine (R05570, EC 2.7.1.200). Catalysed by galactitol PTS system EIIC component: HC231_00145, HC231_15285.
* D-Galactose <=> D-Tagatose (R13545, EC 5.3.1.4). Catalysed by L-arabinose isomerase: araA (HC231_10895).
* alpha-D-Glucose <=> alpha-D-Glucose 6-phosphate. ATP + alpha-D-Glucose <=> ADP + alpha-D-Glucose 6-phosphate (R01786, EC 2.7.1.2). Catalysed by glucokinase: glk (HC231_00195).
* Galactan => D-Galactose. Galactan + H2O <=> D-Galactose + Galactan (R01105, EC 3.2.1.23). Catalysed by beta-galactosidase: HC231_13320.
* Sucrose => D-Glucose + D-Fructose. Sucrose + H2O <=> D-Fructose + D-Glucose (R00801, EC 3.2.1.10, 3.2.1.20, 3.2.1.26). Catalysed by oligo-1,6-glucosidase: HC231_02820, HC231_20185; alpha-glucosidase: HC231_11965; beta-fructofuranosidase: HC231_11875, HC231_11915, HC231_18735, HC231_21405.
* Raffinose => Melibiose. Raffinose + H2O <=> Melibiose + D-Fructose (R02410, EC 3.2.1.26). Catalysed by beta-fructofuranosidase: HC231_11875, HC231_11915, HC231_18735, HC231_21405.
* Stachyose => D-Gal alpha 1->6D-Gal alpha 1->6D-Glucose. Stachyose + H2O <=> D-Gal alpha 1->6D-Gal alpha 1->6D-Glucose + D-Fructose (R03635, EC 3.2.1.26). Catalysed by beta-fructofuranosidase: HC231_11875, HC231_11915, HC231_18735, HC231_21405.
* D-Glucose 1-phosphate <=> UDP-glucose. UTP + D-Glucose 1-phosphate <=> Diphosphate + UDP-glucose (R00289, EC 2.7.7.9). Catalysed by UTP--glucose-1-phosphate uridylyltransferase: galU (HC231_10670), HC231_16155.
* D-Glucose 1-phosphate <=> alpha-D-Glucose 6-phosphate (R00959, EC 5.4.2.2). Catalysed by phosphoglucomutase: pgm (HC231_16635).

Compounds on the reference map, across all species:
UDP-glucose; D-Glucose; UDP-alpha-D-galactose; D-Fructose 6-phosphate; Sucrose; D-Fructose; D-Glucose 1-phosphate; Glycerone phosphate; Glycerol; D-Glyceraldehyde 3-phosphate; D-Galactose; myo-Inositol; D-Mannose; Lactose; alpha-D-Glucose; alpha-D-Galactose 1-phosphate; Raffinose; D-Glyceraldehyde; alpha-D-Glucose 6-phosphate; D-Sorbitol; D-Tagatose; D-Galactonate; alpha-D-Galactose; D-Tagatose 6-phosphate; D-Galactose 6-phosphate; N-Acetyl-D-galactosamine; 2-Dehydro-3-deoxy-D-galactonate; alpha-D-Galactosyl-(1->3)-1D-myo-inositol; 2-Dehydro-3-deoxy-6-phospho-D-galactonate; Stachyose; Galactitol; D-Galactosamine; D-Galactono-1,5-lactone; D-Galactono-1,4-lactone; UDP-alpha-D-galactofuranose; D-Tagatose 1,6-bisphosphate; Lactose 6'-phosphate; Melibiitol; Epimelibiose; 3-beta-D-Galactosyl-sn-glycerol; Melibiose; D-Gal alpha 1->6D-Gal alpha 1->6D-Glucose; Galactan; Galactitol 1-phosphate; N-Acetyl-D-galactosamine 6-phosphate; D-Galactosamine 6-phosphate

Name of this pathway: Galactose metabolism - Brenneria izadpanahii
KEGG pathway biz00052
Class: Metabolism > Carbohydrate metabolism

Modules complete in this genome:
* Galactose degradation, Leloir pathway, galactose => alpha-D-glucose-1P (M00632)
* UDP-Gal biosynthesis, Gal => UDP-Gal (M00554)

Related pathways:
* Glycolysis / Gluconeogenesis; Pentose phosphate pathway; Pentose and glucuronate interconversions; Fructose and mannose metabolism; Amino sugar and nucleotide sugar metabolism
